Phenylalanine metabolism in uncultured Gardnerella sp.
Subsystem of 293424.3 (emmamglass/bacterialvaginosis_interactions), a genome-scale metabolic model of uncultured Gardnerella sp.. It holds 6 reactions and 9 genes.
The model file names no subsystems; reactions are grouped by the subsystem or pathway that their identifiers have in BiGG, VMH, KEGG or MetaCyc, so a group may be only a fragment of its pathway.
The model names genes by KEGG entries, such as pmf:P9303_17651. These are probably homologs, not this organism's own genes.

1. Phenylpyruvate keto-enol-isomerase, EC 5.3.2.1
   Phenylpyruvate <=> enol-Phenylpyruvate  (cytosol)
   Genes: pmf:P9303_17651

2. Phenylalanine Transaminase, EC 2.6.1.1, 2.6.1.5, 2.6.1.57
   L-Glutamate + Phenylpyruvate <=> L-Phenylalanine + 2-Oxoglutarate  (cytosol)
   Genes: gva:HMPREF0424_1220 or gva:HMPREF0424_0235

3. Acetaldehyde Dehydrogenase (Acetylating), EC 1.2.1.10
   Acetaldehyde + NAD + CoA <=> NADH + Acetyl-CoA + H+  (cytosol)
   Genes: gva:HMPREF0424_0254

4. 2-phenylacetamide amidohydrolase, EC 3.5.1.4
   2-Phenylacetamide + H2O + H+ <=> NH3 + PACT  (cytosol)
   Genes: lagg:B0E33_10030

5. Phenylacetate-Coa Ligase, EC 6.2.1.30
   CoA + PACT + ATP => Phenylacetyl-CoA + PPi + AMP + 2 H+  (cytosol)
   Genes: dov:DSCO28_35770 or dwd:DSCW_47150 or dba:Dbac_1405

6. N-Benzoylglycine amidohydrolase, EC 3.5.1.32
   Hippurate + H2O <=> Glycine + Benzoate  (cytosol)
   Genes: paf:PAM18_2040